Pathway: Mitophagy - animal - Nanorana parkeri (Xizang Plateau frog)
KEGG pathway npr04137
Organism: Nanorana parkeri (Xizang Plateau frog) (Eukaryotes > Animals > Amphibians > Anura)
Derived from the reference map by orthology, which does not show that the pathway is active here.
Class: Cellular Processes > Transport and catabolism

Interactions and regulation (reference wiring, genes placed by orthology)
- AMFR activates the complex of UBA52 group (UBA52, RPS27A, UBC, 108787937 [UBB_C], 108787940 [UBB_C]) + MFN1 group (MFN1, MFN2, RHOT1, RHOT2, FKBP8, TOMM70, 108795626 [FKBP8]) by ubiquitination.
- SMURF2 activates the complex of UBA52 group + MFN1 group by ubiquitination.
- TRAF2 activates the complex of UBA52 group + MFN1 group by ubiquitination.
- MARCHF5 activates the complex of UBA52 group + MFN1 group by ubiquitination.
- AMBRA1 activates HUWE1.
- HUWE1 activates the complex of UBA52 group + MFN1 group by ubiquitination.
- The complex of TOMM40/TOMM40L + TOMM70 + TOMM20 + TOMM7 activates SIAH1 and ARIH1.
- ARIH1 activates the complex of UBA52 group + MFN1 group by ubiquitination.
- SIAH1 activates the complex of UBA52 group + MFN1 group by ubiquitination.
- MUL1/108804683 [MUL1] activates the complex of UBA52 group + MFN1 group by ubiquitination.
- TBK1 activates SQSTM1, CALCOCO2 and OPTN by phosphorylation.
- CALCOCO2 binds GABARAPL2 group (GABARAPL2, MAP1LC3A, MAP1LC3B, MAP1LC3C, 108795396 [GABARAP], 108794273 [MAP1LC]).
- SQSTM1 binds GABARAPL2 group.
- OPTN binds GABARAPL2 group.
- BCL2L1 inhibits 108787914 [PGAM5]/108787916 [PGAM5].
- 108787914 [PGAM5]/108787916 [PGAM5] inhibits FUNDC1 by dephosphorylation.
- FUNDC1 binds GABARAPL2 group.
- USP15 inhibits MFN1 group.
- MFN1 group binds TAX1BP1, SQSTM1, CALCOCO2, OPTN and NBR1.
- TAX1BP1 binds GABARAPL2 group.
- NBR1 binds GABARAPL2 group.
- USP30 inhibits MFN1 group.
- MFN2 binds OPA1.
- CSNK2A1/CSNK2B inhibits FUNDC1 by phosphorylation.
- SRC inhibits FUNDC1 by phosphorylation.
- ULK1 activates FUNDC1, BNIP3 and BNIP3L by phosphorylation.
- BNIP3L binds GABARAPL2 group.
- BNIP3 binds GABARAPL2 group.
- EIF2AK3 phosphorylates EIF2S1.
- EIF2S1 activates 108787585 [ATF4]/108791874 [ATF4].
- HRAS group (HRAS, KRAS, NRAS, MRAS, RRAS2, 108803002 [KRAS], 108797515 [RRAS2]) indirectly activates HIF1A.
- HIF1A induces expression of BNIP3 and BNIP3L.
- MAPK10/108794648 [JNK] activates JUN by phosphorylation.
- E2F1 induces expression of BNIP3.
- RELA represses expression of BNIP3.
- BCL2L13 binds GABARAPL2 group.
- FKBP8/108795626 [FKBP8] binds GABARAPL2 group.
- MUL1/108804683 [MUL1] binds GABARAPL2 group.
- SAMM50 binds GABARAPL2 group.
- PHB2 binds GABARAPL2 group.
- NLRX1 binds GABARAPL2 group.
- MTX2/MTX1/MTX3 binds GABARAPL2 group.
- FOXO3 activates CITED2.
- CITED2 represses expression of BNIP3L.
- SP1 induces expression of BNIP3L.
- 108784730 [TP53] induces expression of BNIP3L.
- RABGEF1/108786268 [RABGEF1] activates RAB5A group (RAB5A, RAB5B, RAB5C, 108784960 [RAB5B]).
- The complex of MON1A/108789211 [MON1] + CCZ1 activates RAB7A/108790460 [RAB7A].
- FIS1 activates TBC1D15/TBC1D17.
- TBC1D15/TBC1D17 activates RAB7A/108790460 [RAB7A].

Genes
- HRAS (108786689): GTPase HRas [K02833]
- UBA52 (108787840): ubiquitin-60S ribosomal protein L40 [K02927]
- RPS27A (108793389): ubiquitin-40S ribosomal protein S27a [K02977]
- CSNK2A1 (108786967): casein kinase II subunit alpha isoform X1 [K03097; EC 2.7.11.1]
- CSNK2B (108793757): casein kinase II subunit beta isoform X1 [K03115]
- TRAF2 (108787259): TNF receptor-associated factor 2 [K03173; EC 2.3.2.27]
- EIF2S1 (108799093): eukaryotic translation initiation factor 2 subunit 1 [K03237]
- 108787585: cyclic AMP-dependent transcription factor ATF-4-like [K04374]
- 108791874: cyclic AMP-dependent transcription factor ATF-4-like [K04374]
- 108794648: mitogen-activated protein kinase 8/9/10 (c-Jun N-terminal kinase) [K04440; EC 2.7.11.24]
- MAPK10 (108804455): mitogen-activated protein kinase 10 isoform X1 [K04440; EC 2.7.11.24]
- JUN (108788164): transcription factor AP-1 [K04448]
- 108784730: cellular tumor antigen p53-like [K04451]
- SIAH1 (108784247): E3 ubiquitin-protein ligase SIAH1 [K04506; EC 2.3.2.27]
- BCL2L1 (108786979): bcl-2-like protein 1 [K04570]
- SMURF2 (108797639): E3 ubiquitin-protein ligase SMURF2 [K04678; EC 2.3.2.26]
- SP1 (108786826): transcription factor Sp1 [K04684]
- RELA (108784114): transcription factor p65 [K04735]
- TBK1 (108804572): serine/threonine-protein kinase TBK1 [K05410; EC 2.7.11.10]
- SRC (108787987): proto-oncogene tyrosine-protein kinase Src isoform X1 [K05704; EC 2.7.10.2]
- MFN2 (108798426): mitofusin-2 [K06030; EC 3.6.5.-]
- SAMM50 (108784593): outer membrane protein insertion porin family [K07277]
- KRAS (108797553): GTPase KRas isoform X1 [K07827]
- 108803002: GTPase HRas-like [K07827]
- NRAS (108799544): GTPase NRas [K07828]
- 108797515: ras-related protein R-Ras2-like [K07830]
- RRAS2 (108801054): ras-related protein R-Ras2 [K07830]
- MRAS (108797141): ras-related protein M-Ras [K07831]
- RHOT1 (108803303): LOW QUALITY PROTEIN: mitochondrial Rho GTPase 1 [K07870; EC 3.6.5.-]
- RHOT2 (108799527): mitochondrial Rho GTPase 2 [K07871; EC 3.6.5.-]
- RAB5A (108797632): ras-related protein Rab-5A [K07887]
- 108784960: ras-related protein Rab-5B-like [K07888]
- RAB5B (108790530): ras-related protein Rab-5B [K07888]
- RAB5C (108788937): ras-related protein Rab-5C [K07889]
- RAB7A (108784979): ras-related protein Rab-7a [K07897; EC 3.6.5.2]
- 108790460: ras-related protein Rab-7a-like [K07897; EC 3.6.5.2]
- HIF1A (108791966): hypoxia-inducible factor 1-alpha isoform X1 [K08268]
- GABARAPL2 (108786558): gamma-aminobutyric acid receptor-associated protein-like 2 [K08341]
- 108795396: gamma-aminobutyric acid receptor-associated protein-like 1 [K08341]
- UBC (108787682): polyubiquitin-C isoform X1 [K08770]
- 108787937: polyubiquitin-C [K08770]
- 108787940: polyubiquitin [K08770]
- EIF2AK3 (108794954): eukaryotic translation initiation factor 2-alpha kinase 3 [K08860; EC 2.7.11.1]
- TFE3 (108789238): transcription factor E3 [K09105]
- FOXO3 (108792872): forkhead box protein O3 [K09408]
- MITF (108786179): microphthalmia-associated transcription factor isoform X1 [K09455]
- FKBP8 (108787831): FK506-binding protein 8 [K09574; EC 5.2.1.8]
- 108795626: FK506-binding protein 8 [K09574; EC 5.2.1.8]
- MAP1LC3A (108786803): microtubule-associated proteins 1A/1B light chain 3A [K10435]
- 108794273: microtubule-associated proteins 1A/1B light chain 3A-like [K10435]
- MAP1LC3B (108800432): microtubule-associated proteins 1A/1B light chain 3B [K10435]
- MAP1LC3C (108800969): microtubule-associated proteins 1A/1B light chain 3C [K10435]
- HUWE1 (108790458): LOW QUALITY PROTEIN: E3 ubiquitin-protein ligase HUWE1 [K10592; EC 2.3.2.26]
- AMFR (108793917): E3 ubiquitin-protein ligase AMFR isoform X1 [K10636; EC 2.3.2.36]
- MARCHF5 (108788823): E3 ubiquitin-protein ligase MARCH5 [K10660; EC 2.3.2.27]
- TOMM40 (108790972): mitochondrial import receptor subunit TOM40 [K11518]
- TOMM40L (108795028): mitochondrial import receptor subunit TOM40 [K11518]
- USP8 (108804820): ubiquitin carboxyl-terminal hydrolase 8 [K11839; EC 3.4.19.12]
- USP30 (108790201): ubiquitin carboxyl-terminal hydrolase 30 [K11851; EC 3.4.19.12]
- ARIH1 (108784057): E3 ubiquitin-protein ligase ARIH1 [K11968; EC 2.3.2.31]
- NLRX1 (108800706): NLR family member X1 [K12653]
- VCP (108797459): transitional endoplasmic reticulum ATPase [K13525]
- SQSTM1 (108785381): sequestosome-1 isoform X1 [K14381]
- BNIP3 (108784776): BCL2/adenovirus E1B 19 kDa protein-interacting protein 3 [K15464]
- BNIP3L (108795052): BCL2/adenovirus E1B 19 kDa protein-interacting protein 3-like [K15465]
- BCL2L13 (108791577): Bcl-2-like protein 13 [K15485]
- TFEB (108804874): transcription factor EB [K15590]
- 108787914: serine/threonine-protein phosphatase PGAM5 [K15637; EC 3.1.3.16]
- 108787916: serine/threonine-protein phosphatase PGAM5 [K15637; EC 3.1.3.16]
- MUL1 (108802593): mitochondrial ubiquitin ligase activator of NFKB 1 [K15688; EC 2.3.2.27]
- 108804683: mitochondrial ubiquitin ligase activator of nfkb 1-A-like [K15688; EC 2.3.2.27]
- OPA1 (108795858): optic atrophy protein 1 [K17079; EC 3.6.5.5]
- PHB2 (108784385): prohibitin-2 [K17081]
- E2F1 (108786119): transcription factor E2F1 [K17454]
- TOMM70 (108796796): mitochondrial import receptor subunit TOM70 [K17768]
- TOMM20 (108790947): mitochondrial import receptor subunit TOM20 [K17770]
- TOMM7 (108797295): mitochondrial import receptor subunit TOM7 [K17771]
- MTX2 (108788319): metaxin [K17776]
- MTX1 (108794771): metaxin [K17776]
- MTX3 (108797598): metaxin [K17776]
- ATG9A (108799644): autophagy-related protein 9A [K17907]
- 108803311: autophagy-related protein 9 [K17907]
- FIS1 (108800529): mitochondrial fission 1 protein [K17969]
- AMBRA1 (108797317): activating molecule in BECN1-regulated autophagy protein 1 [K17985]
- FUNDC1 (108794707): FUN14 domain-containing protein 1 [K17986]
- NBR1 (108786053): next to BRCA1 gene 1 protein [K17987]
- TBC1D17 (108792628): TBC1 domain family member 17 [K19945]
- OPTN (108784803): optineurin [K19946]
- RABGEF1 (108785853): Rab5 GDP/GTP exchange factor [K20131]
- 108786268: Rab5 GDP/GTP exchange factor [K20131]
- TBC1D15 (108788311): TBC1 domain family member 15 [K20168]
- 108789211: vacuolar fusion protein MON1 [K20195]
- MON1A (108802653): vacuolar fusion protein MON1 [K20195]
- USP15 (108791191): ubiquitin carboxyl-terminal hydrolase 15 isoform X1 [K21343; EC 3.4.19.12]
- TAX1BP1 (108804481): tax1-binding protein 1 isoform X1 [K21347]
- CALCOCO2 (108794851): calcium-binding and coiled-coil domain-containing protein 2 [K21348]
- MFN1 (108785749): mitofusin-1 [K21356; EC 3.6.5.-]
- ULK1 (108788565): serine/threonine-protein kinase ULK1 [K21357; EC 2.7.11.1]
- CITED2 (108797357): Cbp/p300-interacting transactivator 2 [K21361]
- CCZ1 (108795898): vacuolar fusion protein CCZ1, animal type [K27045]
